Roseitalea-porphyridii (paromita98/RECONSTRUCTION-OF-GENOME-SCALE-METABOLIC-MODEL): menaquinol-10 biosynthesis
Organism: Roseitalea porphyridii
3 reactions and 1 gene.

1. rxn04674, EC 2.1.1.163
   S-Adenosyl-L-methionine + Demethylphylloquinone -> H+ + S-Adenosyl-homocysteine + Vitamin K1  (cytosol)
   Genes: NZ_CP036532_1_336396_335626

2. S-adenosylmethione:2-demthylmenaquinole methyltransferase (menaquinone 8), EC 2.1.1.163
   S-Adenosyl-L-methionine + 2-Demethylmenaquinol 8 -> H+ + S-Adenosyl-homocysteine + Menaquinol 8  (cytosol)
   Genes: NZ_CP036532_1_336396_335626

3. RXN-9220, EC 2.1.1.163
   S-Adenosyl-L-methionine + 2-[(2E,6E,10E,14E,18E)-3,7,11,15,19,23-hexamethyltetracosa-2,6,10,14,18,22-hexaen-1-yl]naphthalene-1,4-diol -> H+ + S-Adenosyl-homocysteine + Menaquinol6  (cytosol)
   Genes: NZ_CP036532_1_336396_335626